Thiamine metabolism - Stutzerimonas zhaodongensis
KEGG pathway pzd00730
Organism: Stutzerimonas zhaodongensis (Prokaryotes > Bacteria > other Gammaproteobacteria > Stutzerimonas)
Genes are placed on KEGG's reference pathway by orthology. The organism may not use every step.
Class: Metabolism > Metabolism of cofactors and vitamins

Thiamine biosynthesis, prokaryotes, AIR (+ DXP/glycine) => TMP/TPP (module M00895, partly present)
(1) Sulfur-carrier protein => Adenylyl-[sulfur-carrier protein]. Reaction R07459. No gene is listed for this step.
(2) Adenylyl-[sulfur-carrier protein] => Thiocarboxy-[sulfur-carrier protein]. [Enzyme]-S-sulfanylcysteine + Adenylyl-[sulfur-carrier protein] + Reduced acceptor <=> AMP + Thiocarboxy-[sulfur-carrier protein] + [Enzyme]-cysteine + Acceptor (R07461, EC 2.8.1.4). Catalysed by tRNA uracil 4-sulfurtransferase: thiI (KQ248_02570).
(3) New starting compound: Glycine => Iminoglycine. Glycine + Oxygen <=> Iminoglycine + Hydrogen peroxide (R07463, EC 1.4.3.19). Catalysed by glycine oxidase: thiO (KQ248_00220).
(4) 1-Deoxy-D-xylulose 5-phosphate + Iminoglycine + Thiocarboxy-[sulfur-carrier protein] => 2-[(2R,5Z)-2-Carboxy-4-methylthiazol-5(2H)-ylidene]ethyl phosphate. 1-Deoxy-D-xylulose 5-phosphate + Iminoglycine + Thiocarboxy-[sulfur-carrier protein] <=> 2-[(2R,5Z)-2-Carboxy-4-methylthiazol-5(2H)-ylidene]ethyl phosphate + Sulfur-carrier protein + 2 H2O (R10247, EC 2.8.1.10). Catalysed by thiazole synthase: KQ248_06460.
(5) 2-[(2R,5Z)-2-Carboxy-4-methylthiazol-5(2H)-ylidene]ethyl phosphate => 2-(2-Carboxy-4-methylthiazol-5-yl)ethyl phosphate. Reaction R09977. No gene is listed for this step.
(6) New starting compound: Aminoimidazole ribotide => 4-Amino-2-methyl-5-(phosphooxymethyl)pyrimidine. Aminoimidazole ribotide + S-Adenosyl-L-methionine <=> 4-Amino-2-methyl-5-(phosphooxymethyl)pyrimidine + 5'-Deoxyadenosine + L-Methionine + Formate + CO (R03472, EC 4.1.99.17). Catalysed by phosphomethylpyrimidine synthase: thiC (KQ248_07345).
(7) 4-Amino-2-methyl-5-(phosphooxymethyl)pyrimidine => 4-Amino-5-hydroxymethyl-2-methylpyrimidine diphosphate. ATP + 4-Amino-2-methyl-5-(phosphooxymethyl)pyrimidine <=> ADP + 4-Amino-5-hydroxymethyl-2-methylpyrimidine diphosphate (R04509, EC 2.7.4.7). Catalysed by hydroxymethylpyrimidine/phosphomethylpyrimidine kinase: KQ248_07825.
(8) 4-Amino-5-hydroxymethyl-2-methylpyrimidine diphosphate + 2-(2-Carboxy-4-methylthiazol-5-yl)ethyl phosphate => Thiamin monophosphate. 4-Amino-5-hydroxymethyl-2-methylpyrimidine diphosphate + 2-(2-Carboxy-4-methylthiazol-5-yl)ethyl phosphate <=> Thiamin monophosphate + Diphosphate + CO2 (R10712, EC 2.5.1.3). Catalysed by thiamine-phosphate pyrophosphorylase: thiE (KQ248_07820).
(9) Thiamin monophosphate => Thiamin diphosphate. ATP + Thiamin monophosphate <=> ADP + Thiamin diphosphate (R00617, EC 2.7.4.16). Catalysed by thiamine-monophosphate kinase: thiL (KQ248_08675).

Thiamine salvage pathway, HMP/HET => TMP (module M00899, partly present)
(1) 5-(2-Hydroxyethyl)-4-methylthiazole => 4-Methyl-5-(2-phosphooxyethyl)thiazole. Reaction R04448. No gene is listed for this step.
(2) New starting compound: 4-Amino-5-hydroxymethyl-2-methylpyrimidine => 4-Amino-2-methyl-5-(phosphooxymethyl)pyrimidine. ATP + 4-Amino-5-hydroxymethyl-2-methylpyrimidine <=> ADP + 4-Amino-2-methyl-5-(phosphooxymethyl)pyrimidine (R03471, EC 2.7.1.49). Catalysed by hydroxymethylpyrimidine/phosphomethylpyrimidine kinase: KQ248_07825.
(3) 4-Amino-2-methyl-5-(phosphooxymethyl)pyrimidine => 4-Amino-5-hydroxymethyl-2-methylpyrimidine diphosphate. Reaction R04509 (KQ248_07825), as in step 7 of module M00895.
(4) 4-Amino-5-hydroxymethyl-2-methylpyrimidine diphosphate + 4-Methyl-5-(2-phosphooxyethyl)thiazole => Thiamin monophosphate. 4-Amino-5-hydroxymethyl-2-methylpyrimidine diphosphate + 4-Methyl-5-(2-phosphooxyethyl)thiazole <=> Diphosphate + Thiamin monophosphate (R03223, EC 2.5.1.3). Catalysed by thiamine-phosphate pyrophosphorylase: thiE.

Further reactions
Thiamin monophosphate => Thiamine. Thiamin monophosphate + H2O <=> Thiamine + Orthophosphate (R02135, EC 3.1.3.100). Catalysed by ribosome biogenesis GTPase / thiamine phosphate phosphatase: rsgA (KQ248_07635).
Thiamin diphosphate => Thiamin monophosphate. Thiamin diphosphate + H2O <=> Thiamin monophosphate + Orthophosphate (R00615, EC 3.6.1.-). Catalysed by ribosome biogenesis GTPase / thiamine phosphate phosphatase: rsgA.
Thiamin diphosphate => Thiamin triphosphate. Thiamin diphosphate + ADP <=> Thiamin triphosphate + AMP (R11319, EC 2.7.4.3). Catalysed by adenylate kinase: adk (KQ248_11630).
D-Glyceraldehyde 3-phosphate + Pyruvate => 1-Deoxy-D-xylulose 5-phosphate. Pyruvate + D-Glyceraldehyde 3-phosphate <=> 1-Deoxy-D-xylulose 5-phosphate + CO2 (R05636, EC 2.2.1.7). Catalysed by 1-deoxy-D-xylulose-5-phosphate synthase: dxs (KQ248_08710).
[Enzyme]-cysteine + L-Cysteine => [Enzyme]-S-sulfanylcysteine. [Enzyme]-cysteine + L-Cysteine <=> [Enzyme]-S-sulfanylcysteine + L-Alanine (R07460, EC 2.8.1.7). Catalysed by cysteine desulfurase: KQ248_11280.
